# RNA biosynthesis > RNA polymerase II-dependent transcription > transcription co-activation > MEDIATOR complex > regulatory kinase module > component CycC

Organism: Petunia axillaris
Source: MapMan bin assignment (PLAZA 5.0)

Genes assigned to this bin (1):
- Peaxi162Scf00487g00620

Identifier: 15.3.4.4.4.4
Parent bin: RNA biosynthesis > RNA polymerase II-dependent transcription > transcription co-activation > MEDIATOR complex > regulatory kinase module
